RNA processing > mRNA silencing > miRNA pathway > miRNA nuclease (SDN1)
Allium sativum, MapMan bin assignment (PLAZA 5.0)

Identifier: 16.9.2.6
Parent bin: RNA processing > mRNA silencing > miRNA pathway

Genes assigned to this bin (3):
- Asa7G03787
- Asa3G01546
- Asa3G03436
